Inorganic Ion Transport and Metabolism in Celeribacter marinus IMCC 12053
Subsystem of EMBL GEMs Celeribacter marinus IMCC 12053, a genome-scale metabolic model of Celeribacter marinus IMCC 12053. It holds 32 reactions and 23 genes.
The model file names no subsystems; reactions are grouped by the subsystem or pathway that their identifiers have in BiGG, VMH, KEGG or MetaCyc, so a group may be only a fragment of its pathway.

reaction | equation | compartment | EC | gene rule | PMID
Calcium / sodium antiporter (1:1) | Calcium [cytosol] + Sodium [periplasm] ⇌ Sodium [cytosol] + Calcium [periplasm] | several | - | WP_062216997.1 | -
Chloride transport out via proton antiport (2:1) (periplasm) | H+ [cytosol] + 2 Chloride [periplasm] → 2 Chloride [cytosol] + H+ [periplasm] | several | - | WP_082389030.1 | -
Cuprous Oxidase (Cu+1) | 4 Cu+ + 4 H+ + O2 → 4 Cu2+ + 2 H2O | periplasm | 1.16.3 | WP_062220174.1 | -
Copper transport in via permease (no H+) | Cu2+ [periplasm] → Cu2+ [cytosol] | several | - | WP_082389126.1 | -
Fe-enterobactin transport via ABC system (periplasm) | ATP [cytosol] + H2O [cytosol] + Fe-enterobactin [periplasm] → ADP [cytosol] + Fe-enterobactin [cytosol] + H+ [cytosol] + Phosphate [cytosol] | several | 3.6.3.34 | - | -
Fe-enterobactin reduction (Fe(III)-unloading) | Flavin adenine dinucleotide reduced + 2 Fe-enterobactin → 2 Enterochelin + Flavin adenine dinucleotide oxidized + 2 Fe2+ + 2 H+ | cytosol | - | - | -
Iron (Fe+2) transport out via proton antiport (periplasm) | Fe2+ [cytosol] + H+ [periplasm] → H+ [cytosol] + Fe2+ [periplasm] | several | - | WP_062221385.1 | -
Iron (+2) transport in via permease (no H+) | Fe2+ [periplasm] → Fe2+ [cytosol] | several | - | WP_082389126.1 | -
Ferroxidase | 4 Fe2+ + 4 H+ + O2 → 4 Fe3+ + 2 H2O | periplasm | 1.16.3.1 | WP_062220174.1 | -
Iron (III) transport via ABC system (periplasm to cytoplasm) | ATP [cytosol] + H2O [cytosol] + Fe3+ [periplasm] → ADP [cytosol] + Fe3+ [cytosol] + H+ [cytosol] + Phosphate [cytosol] | several | 3.6.3.30 | WP_062215134.1 and WP_062221277.1 and WP_082389143.1 | -
Enterochelin transport (secretion periplasm) | Enterochelin [periplasm] + H+ [periplasm] → H+ [cytosol] + Enterochelin [extracellular space] | several | - | WP_062219548.1 | -
Molybdate transport via ABC system (periplasm) | ATP [cytosol] + H2O [cytosol] + Molybdate [periplasm] → ADP [cytosol] + H+ [cytosol] + Molybdate [cytosol] + Phosphate [cytosol] | several | 3.6.3.29 | WP_062216264.1 and WP_062216266.1 and WP_062220890.1 | -
Sodium transport out via proton antiport (cytoplasm to periplasm) | Sodium [cytosol] + H+ [periplasm] → H+ [cytosol] + Sodium [periplasm] | several | - | WP_062215007.1 or WP_062215103.1 or WP_062216167.1 | -
Ammonia reversible transport (periplasm) | Ammonium [periplasm] ⇌ Ammonium [cytosol] | several | - | WP_062215566.1 (can also be spontaneous) | -
Nickle (Ni+2) transport out via proton antiport (periplasm) | Nickel [cytosol] + H+ [periplasm] → H+ [cytosol] + Nickel [periplasm] | several | - | WP_062221385.1 or WP_082389046.1 | -
O2 transport via diffusion (periplasm) | O2 [periplasm] ⇌ O2 [cytosol] | several | - | none (spontaneous) | -
Salmochelin S4 Fe III transport via ABC system periplasm | ATP [cytosol] + H2O [cytosol] + Salmochelin-S4-Fe-III [periplasm] → ADP [cytosol] + H+ [cytosol] + Phosphate [cytosol] + Salmochelin-S4-Fe-III [cytosol] | several | - | - | -
Salmochelin S4 Fe III reduction Fe III unloading | Flavin adenine dinucleotide reduced + 2 Salmochelin-S4-Fe-III → Flavin adenine dinucleotide oxidized + 2 Fe2+ + 2 H+ + 2 Salmochelin-S4 | cytosol | - | - | -
Salmochelin S4 transport secretion periplasm | H+ [periplasm] + Salmochelin-S4 [periplasm] → H+ [cytosol] + Salmochelin-S4 [extracellular space] | several | - | - | -
Sulfate transport via ABC system (periplasm) | ATP [cytosol] + H2O [cytosol] + Sulfate [periplasm] → ADP [cytosol] + H+ [cytosol] + Phosphate [cytosol] + Sulfate [cytosol] | several | 3.6.3.25 | WP_062216264.1 and WP_062216266.1 and WP_062220890.1 | -
Thiosulfate transport via ABC system (periplasm) | ATP [cytosol] + H2O [cytosol] + Thiosulfate [periplasm] → ADP [cytosol] + H+ [cytosol] + Phosphate [cytosol] + Thiosulfate [cytosol] | several | 3.6.3.25 | - | -
Cadmium (Cd+2) transport out via proton antiport (periplasm) | Cadmium [cytosol] + H+ [periplasm] → H+ [cytosol] + Cadmium [periplasm] | several | - | WP_062221385.1 or WP_082389046.1 | -
Cadmium (+2) transport in via permease (no H+) | Cadmium [periplasm] → Cadmium [cytosol] | several | - | WP_082389126.1 | -
Cobalt (Co+2) transport out via proton antiport (periplasm) | Co2+ [cytosol] + H+ [periplasm] → H+ [cytosol] + Co2+ [periplasm] | several | - | WP_062221385.1 or WP_082389046.1 | -
Cobalt transport in via permease (no H+) | Co2+ [periplasm] → Co2+ [cytosol] | several | - | WP_082389126.1 | -
Potassium transport in via proton symport (periplasm) | H+ [periplasm] + Potassium [periplasm] → H+ [cytosol] + Potassium [cytosol] | several | - | WP_062215552.1 or (WP_062215552.1 and WP_062219393.1) | -
Potassium transport out via proton antiport (periplasm) | Potassium [cytosol] + H+ [periplasm] → H+ [cytosol] + Potassium [periplasm] | several | - | WP_062215103.1 or WP_062216028.1 or WP_062216167.1 | -
Manganese (Mn+2) transport out via proton antiport (periplasm) | Mn2+ [cytosol] + H+ [periplasm] → H+ [cytosol] + Mn2+ [periplasm] | several | - | WP_062221385.1 or WP_082389046.1 | -
Manganese transport in via permease (no H+) | Mn2+ [periplasm] → Mn2+ [cytosol] | several | - | WP_082389126.1 | -
Zinc (Zn+2) transport out via proton antiport (periplasm) | Zinc [cytosol] + H+ [periplasm] → H+ [cytosol] + Zinc [periplasm] | several | - | WP_062221385.1 or WP_082389046.1 | -
Zinc transport in via permease (no H+) | Zinc [periplasm] → Zinc [cytosol] | several | - | WP_082389126.1 | -
Zinc (Zn+2) transport via ABC system (periplasm) | ATP [cytosol] + H2O [cytosol] + Zinc [periplasm] → ADP [cytosol] + H+ [cytosol] + Phosphate [cytosol] + Zinc [cytosol] | several | 3.6.3.5 | WP_062217007.1 and WP_062217013.1 and WP_062217015.1 | -